LPS O-antigen biosynthesis in Marinobacter psychrophilus

Class: Bacterial outer membrane biogenesis. Proteins placed by automatic annotation (unreviewed entries).

Member: dTDP-4-dehydrorhamnose reductase (EC 1.1.1.133). Genes: ABA45_04335 (A0A0H4HYH7)
  dTDP-beta-L-rhamnose + NADP(+) = dTDP-4-dehydro-beta-L-rhamnose + NADPH + H(+) [RHEA:21796]
